# Glyoxylate and dicarboxylate metabolism - Muribaculum intestinale
KEGG pathway pary00630
Organism: Muribaculum intestinale (Prokaryotes > Bacteria > Bacteroidota > Muribaculum)
Projected from a reference pathway through KEGG orthologs, so not all of it need apply to this organism.
Class: Metabolism > Carbohydrate metabolism

Propanoyl-CoA metabolism, propanoyl-CoA => succinyl-CoA (module M00741, partly present):
Step 1: Propanoyl-CoA => (S)-Methylmalonyl-CoA. Reaction R01859. No gene is listed for this step.
Step 2: (S)-Methylmalonyl-CoA => (R)-Methylmalonyl-CoA. (R)-Methylmalonyl-CoA <=> (S)-Methylmalonyl-CoA (R02765, EC 5.1.99.1). Catalysed by methylmalonyl-CoA/ethylmalonyl-CoA epimerase: A4V02_00530.
Step 3: (R)-Methylmalonyl-CoA <=> Succinyl-CoA (R00833, EC 5.4.99.2). Catalysed by methylmalonyl-CoA mutase: A4V02_06780, A4V02_06785.

Further reactions:
- (2S)-Ethylmalonyl-CoA <=> (2R)-Ethylmalonyl-CoA (R09979, EC 5.1.99.1). Catalysed by methylmalonyl-CoA/ethylmalonyl-CoA epimerase: A4V02_00530.
- 2-Phosphoglycolate => Glycolate. 2-Phosphoglycolate + H2O <=> Glycolate + Orthophosphate (R01334, EC 3.1.3.18). Catalysed by phosphoglycolate phosphatase: A4V02_08660.
- Glycine => L-Serine. 5,10-Methylenetetrahydrofolate + Glycine + H2O <=> Tetrahydrofolate + L-Serine (R00945, EC 2.1.2.1). Catalysed by glycine hydroxymethyltransferase: glyA (A4V02_11485).
- Glycine => Ammonia. Glycine + Tetrahydrofolate + NAD+ <=> 5,10-Methylenetetrahydrofolate + Ammonia + CO2 + NADH + H+ (R01221, EC 1.4.1.27). Catalysed by glycine cleavage system P protein (glycine dehydrogenase) subunit 1: A4V02_05880; glycine cleavage system P protein (glycine dehydrogenase) subunit 2: A4V02_05875; dihydrolipoyl dehydrogenase: A4V02_05870; glycine cleavage system T protein (aminomethyltransferase): A4V02_05890; glycine cleavage system H protein: A4V02_05885.
- (S)-Malate <=> Oxaloacetate. (S)-Malate + NAD+ <=> Oxaloacetate + NADH + H+ (R00342, EC 1.1.1.37). Catalysed by malate dehydrogenase: A4V02_05220, A4V02_09630.
- Oxalyl-CoA => Formyl-CoA. Oxalyl-CoA <=> Formyl-CoA + CO2 (R01908, EC 4.1.1.8). Catalysed by oxalyl-CoA decarboxylase: A4V02_11045.
- Formyl-CoA => Oxalyl-CoA + Formate. Formyl-CoA + Oxalate <=> Formate + Oxalyl-CoA (R07290, EC 2.8.3.16). Catalysed by formyl-CoA transferase: A4V02_11050.
- L-Glutamate => L-Glutamine. ATP + L-Glutamate + Ammonia <=> ADP + Orthophosphate + L-Glutamine (R00253, EC 6.3.1.2). Catalysed by glutamine synthetase: A4V02_07580.
- D-Glycerate => 2-Phospho-D-glycerate. D-Glycerate + ATP <=> 2-Phospho-D-glycerate + ADP (R08572, EC 2.7.1.165). Catalysed by glycerate 2-kinase: A4V02_00990.
- Acetate => Acetyl-CoA. ATP + Acetate + CoA <=> AMP + Diphosphate + Acetyl-CoA (R00235, EC 6.2.1.1). Catalysed by acetyl-CoA synthetase: A4V02_13605.
- 4-Hydroxy-2-oxoglutarate <=> Pyruvate + Glyoxylate (R00470, EC 4.1.3.42). Catalysed by 2-dehydro-3-deoxyphosphogluconate aldolase / (4S)-4-hydroxy-2-oxoglutarate aldolase: A4V02_05025.
- N-Formylderivatives => Formate. 10-Formyltetrahydrofolate + H2O <=> Formate + Tetrahydrofolate (R00944, EC 3.5.1.10). Catalysed by formyltetrahydrofolate deformylase: A4V02_04765.

Compounds on the reference map, across all species:
Oxygen; CO2; Ammonia; Pyruvate; Acetyl-CoA; L-Glutamate; 2-Oxoglutarate; Hydrogen peroxide; Acetate; Oxaloacetate; Glycine; Succinate; Glyoxylate; Formate; L-Glutamine; L-Serine; Succinyl-CoA; Propanoyl-CoA; Glycerone phosphate; Butanoyl-CoA; (S)-Malate; Citrate; Glycolate; Hydroxypyruvate; 3-Phospho-D-glycerate; Oxalate; D-Glycerate; Glycolaldehyde; Isocitrate; Oxalyl-CoA; Acetoacetyl-CoA; cis-Aconitate; meso-Tartaric acid; 2-Phospho-D-glycerate; (S)-Methylmalonyl-CoA; Formyl-CoA; Crotonoyl-CoA; Pentanoyl-CoA; (R,R)-Tartaric acid; Dihydroxyfumarate; 2-Phosphoglycolate; 4-Hydroxy-2-oxoglutarate; 2-Hydroxy-3-oxopropanoate; D-Ribulose 1,5-bisphosphate; (R)-Methylmalonyl-CoA; Ethylene glycol; Mesaconate; 3-Ethylmalate; 3-Oxalomalate; 3-Propylmalate; Formyl phosphate; 2-Hydroxy-3-oxoadipate; 2-Hydroxy-3-oxosuccinate; trans-2,3-Epoxysuccinate; (R)-3-Hydroxybutanoyl-CoA; L-threo-3-Methylaspartate; L-Malyl-CoA; L-erythro-3-Methylmalyl-CoA; 2-Methylfumaryl-CoA; N-Formylderivatives; (2S)-Ethylmalonyl-CoA; (2S)-Methylsuccinyl-CoA; (2R)-Ethylmalonyl-CoA; D-Ribulose 1-phosphate

Modules complete in this genome:
- Glycine cleavage system (M00621)

Related pathways:
- Glycolysis / Gluconeogenesis; Citrate cycle (TCA cycle); Pentose phosphate pathway; Ascorbate and aldarate metabolism; Purine metabolism; Alanine, aspartate and glutamate metabolism; Glycine, serine and threonine metabolism; Pyruvate metabolism; Carbon fixation by Calvin cycle; Vitamin B6 metabolism; Nitrogen metabolism
